MapMan bin: Cell cycle organisation > mitosis and meiosis > metaphase to anaphase transition > Anaphase-Promoting Complex/Cyclosome (APC/C)-dependent ubiquitination > regulatory protein (OSD1/UVI4)
Species: Setaria italica
Database: MapMan bin assignment (PLAZA 5.0)
Identifier: 13.3.3.1.5
Parent bin: Cell cycle organisation > mitosis and meiosis > metaphase to anaphase transition > Anaphase-Promoting Complex/Cyclosome (APC/C)-dependent ubiquitination

Genes assigned to this bin (3):
- Seita.7G134400
- Seita.1G214400
- Seita.1G214700
